L-valine biosynthesis in Chitinophaga japonensis

Class: Amino-acid biosynthesis. Proteins placed by automatic annotation (unreviewed entries).

Sub-pathway: L-valine from pyruvate
Step 1 of 4: acetolactate synthase (EC 2.2.1.6). Genes: LX66_2502 (A0A562T4F5), LX66_2503 (A0A562T572)
  2 pyruvate + H(+) = (2S)-2-acetolactate + CO2 [RHEA:25249]
Step 3 of 4: dihydroxy-acid dehydratase (EC 4.2.1.9). Genes: ilvD (LX66_2501, A0A562T5R2)
  (2R,3R)-2,3-dihydroxy-3-methylpentanoate = (S)-3-methyl-2-oxopentanoate + H2O [RHEA:27694]
  (2R)-2,3-dihydroxy-3-methylbutanoate = 3-methyl-2-oxobutanoate + H2O [RHEA:24809]
Step 4 of 4: branched-chain-amino-acid transaminase (EC 2.6.1.42). Genes: LX66_2167 (A0A562T3K5), ilvE (LX66_2500, A0A562T4F3)
  L-leucine + 2-oxoglutarate = 4-methyl-2-oxopentanoate + L-glutamate [RHEA:18321]
  L-isoleucine + 2-oxoglutarate = (S)-3-methyl-2-oxopentanoate + L-glutamate [RHEA:24801]
  L-valine + 2-oxoglutarate = 3-methyl-2-oxobutanoate + L-glutamate [RHEA:24813]

Not placed at a step:
Other members. Genes: LX66_2504 (A0A562T4G0)
